# Cytoskeleton organisation > microtubular network > microtubule Tubulin heterodimer formation > Augmin gamma-Tubulin Ring Complex recruiting complex

Organism: Arabidopsis thaliana
Source: MapMan bin assignment (MapMan store resource 532)

Cytoskeleton organisation > microtubular network > microtubule Tubulin heterodimer formation > Augmin gamma-Tubulin Ring Complex recruiting complex > component AUG1 (1):
- AUG1 (HAUS augmin-like complex subunit)

Cytoskeleton organisation > microtubular network > microtubule Tubulin heterodimer formation > Augmin gamma-Tubulin Ring Complex recruiting complex > accessory component GIP1 (2):
GIP1, GIP2

Cytoskeleton organisation > microtubular network > microtubule Tubulin heterodimer formation > Augmin gamma-Tubulin Ring Complex recruiting complex > component AUG2 (1):
AUG2

Cytoskeleton organisation > microtubular network > microtubule Tubulin heterodimer formation > Augmin gamma-Tubulin Ring Complex recruiting complex > component AUG3 (1):
- AUG3 (HAUS augmin-like complex subunit)

Cytoskeleton organisation > microtubular network > microtubule Tubulin heterodimer formation > Augmin gamma-Tubulin Ring Complex recruiting complex > component AUG4 (1):
AUG4

Cytoskeleton organisation > microtubular network > microtubule Tubulin heterodimer formation > Augmin gamma-Tubulin Ring Complex recruiting complex > component AUG5 (1):
AUG5

Cytoskeleton organisation > microtubular network > microtubule Tubulin heterodimer formation > Augmin gamma-Tubulin Ring Complex recruiting complex > component AUG6 (1):
- AUG6 (HAUS augmin-like complex subunit)

Cytoskeleton organisation > microtubular network > microtubule Tubulin heterodimer formation > Augmin gamma-Tubulin Ring Complex recruiting complex > component AUG7 (1):
AUG7

Cytoskeleton organisation > microtubular network > microtubule Tubulin heterodimer formation > Augmin gamma-Tubulin Ring Complex recruiting complex > component AUG8 (2):
QWRF4, QWRF8

Cytoskeleton organisation > microtubular network > microtubule Tubulin heterodimer formation > Augmin gamma-Tubulin Ring Complex recruiting complex > accessory component EDE1 (2):
- EDE1 (ENDOSPERM DEFECTIVE protein (DUF566))
- QWRF6 (QWRF motif protein (DUF566))

Identifier: 20.1.2.2
Parent bin: Cytoskeleton organisation > microtubular network > microtubule Tubulin heterodimer formation
Child terms with annotated genes: Cytoskeleton organisation > microtubular network > microtubule Tubulin heterodimer formation > Augmin gamma-Tubulin Ring Complex recruiting complex > component AUG1 (1); Cytoskeleton organisation > microtubular network > microtubule Tubulin heterodimer formation > Augmin gamma-Tubulin Ring Complex recruiting complex > accessory component GIP1 (2); Cytoskeleton organisation > microtubular network > microtubule Tubulin heterodimer formation > Augmin gamma-Tubulin Ring Complex recruiting complex > component AUG2 (1); Cytoskeleton organisation > microtubular network > microtubule Tubulin heterodimer formation > Augmin gamma-Tubulin Ring Complex recruiting complex > component AUG3 (1); Cytoskeleton organisation > microtubular network > microtubule Tubulin heterodimer formation > Augmin gamma-Tubulin Ring Complex recruiting complex > component AUG4 (1); Cytoskeleton organisation > microtubular network > microtubule Tubulin heterodimer formation > Augmin gamma-Tubulin Ring Complex recruiting complex > component AUG5 (1); Cytoskeleton organisation > microtubular network > microtubule Tubulin heterodimer formation > Augmin gamma-Tubulin Ring Complex recruiting complex > component AUG6 (1); Cytoskeleton organisation > microtubular network > microtubule Tubulin heterodimer formation > Augmin gamma-Tubulin Ring Complex recruiting complex > component AUG7 (1); Cytoskeleton organisation > microtubular network > microtubule Tubulin heterodimer formation > Augmin gamma-Tubulin Ring Complex recruiting complex > component AUG8 (2); Cytoskeleton organisation > microtubular network > microtubule Tubulin heterodimer formation > Augmin gamma-Tubulin Ring Complex recruiting complex > accessory component EDE1 (2)
